Pyruvate oxidation in Gilliamella apicola wkB1

Genome GCF_000599985.1 (Gammaproteobacteria); 5 of 10 orthologous groups present.

- PorA, Pyruvate:ferredoxin oxidoreductase or related 2-oxoacid:ferredoxin oxidoreductase, alpha subunit (COG0674; EC 1.2.7.1): GAPWK_RS09035 (WP_025315910.1, 1180 aa)
  2 oxidized [2Fe-2S]-[ferredoxin] + pyruvate + CoA = 2 reduced [2Fe-2S]-[ferredoxin] + acetyl-CoA + CO2 + H(+)
- PorB, Pyruvate:ferredoxin oxidoreductase or related 2-oxoacid:ferredoxin oxidoreductase, beta subunit (COG1013; EC 1.2.7.1): GAPWK_RS09035 (WP_025315910.1, 1180 aa)
  2 oxidized [2Fe-2S]-[ferredoxin] + pyruvate + CoA = 2 reduced [2Fe-2S]-[ferredoxin] + acetyl-CoA + CO2 + H(+)
- PorG, Pyruvate:ferredoxin oxidoreductase or related 2-oxoacid:ferredoxin oxidoreductase, gamma subunit (COG1014; EC 1.2.7.1): GAPWK_RS09035 (WP_025315910.1, 1180 aa)
  2 oxidized [2Fe-2S]-[ferredoxin] + pyruvate + CoA = 2 reduced [2Fe-2S]-[ferredoxin] + acetyl-CoA + CO2 + H(+)
- PflD, Pyruvate-formate lyase (COG1882; EC 2.3.1.54): GAPWK_RS02675 (WP_025314753.1, 760 aa), GAPWK_RS03170 (WP_025314845.1, 810 aa), GAPWK_RS09405 (WP_211306586.1, 515 aa)
  formate + acetyl-CoA = pyruvate + CoA
- AceE, Pyruvate dehydrogenase complex, dehydrogenase (E1) component (COG2609; EC 1.2.4.1): GAPWK_RS04790 (WP_025315132.1, 888 aa)
  N(6)-[(R)-lipoyl]-L-lysyl-[protein] + pyruvate + H(+) = N(6)-[(R)-S(8)-acetyldihydrolipoyl]-L-lysyl-[protein] + CO2
Not found in this genome: AcoB (COG0022), AceF (COG0508), AcoA (COG1071), PorD (COG1144), PDC1 (COG3961)
